Organism: Desulfomicrobium orale DSM 12838. Proteins placed by automatic annotation (unreviewed entries).

Sub-pathway: protein N(6)-(lipoyl)lysine from lipoate
Step 1 of 2: lipoate--protein ligase (EC 6.3.1.20). Genes: AXF15_03915 (A0A0X8JP74)
  L-lysyl-[lipoyl-carrier protein] + (R)-lipoate + ATP = N(6)-[(R)-lipoyl]-L-lysyl-[lipoyl-carrier protein] + AMP + diphosphate + H(+) [RHEA:49288]

Pathway: protein lipoylation via exogenous pathway (protein modification) in Desulfomicrobium orale DSM 12838.
